Organism: Calamus simplicifolius
Source: MapMan bin assignment (PLAZA 5.0)

Genes assigned to this bin (4):
CALSI_Maker00039360, CALSI_Maker00010773, CALSI_Maker00019365, CALSI_Maker00017571

MapMan bin: Phytohormone action > signalling peptides > NCRP (non-cysteine-rich-peptide) category > CEP-peptide activity > CEP-peptide receptor (CEPR)
Identifier: 11.10.1.3.2
Parent bin: Phytohormone action > signalling peptides > NCRP (non-cysteine-rich-peptide) category > CEP-peptide activity
